One subsystem of Chlorella Ohadii GEM (fayazsoleymani/c_ohadii_GEM), a genome-scale metabolic model of Chlorella ohadii: 4 reactions and 8 genes.
The model file names no subsystems; reactions are grouped by the subsystem or pathway that their identifiers have in BiGG, VMH, KEGG or MetaCyc, so a group may be only a fragment of its pathway.

1. glyceraldehyde-3-phosphate dehydrogenase;NAD-dependent glyceraldehyde-3-phosphate dehydrogenase;glyceraldehyde 3-phosphate dehydrogenase;NAD+-dependent glyceraldehyde-3-phosphate dehydrogenase, EC 1.2.1.12
   NAD+ [cytoplasm] + phosphate [cytoplasm] + D-glyceraldehyde 3-phosphate [cytoplasm] => pmet_GAPOXNPHOSPHN-RXN [0]
   Genes: KAI7835402.1 or KAI7839438.1 or KAI7837751.1 or KAI7835403.1

2. phosphoglycerate kinase;3-phosphoglycerate kinase, EC 2.7.2.3
   ATP + 3-phospho-D-glycerate => 3-phospho-D-glyceroyl phosphate + ADP  (chloroplast)
   Genes: KAI7844575.1 or KAI7841103.1

3. 6-phosphogluconolactonase, EC 3.1.1.31
   H2O [chloroplast] + 6-phospho D-glucono-1,5-lactone [chloroplast] + 1.15493e-05 prot_KAI7841107.1 [0] => H+ [chloroplast] + D-gluconate 6-phosphate [chloroplast]
   Genes: KAI7837306.1

4. phosphoglycerate enolase;phosphopyruvate hydratase, EC 4.2.1.11
   phosphoenolpyruvate + H2O => 2-phospho-D-glycerate  (cytoplasm)
   Genes: KAI7836164.1

Subsystem: Entner-Doudoroff pathway I